Cell wall organisation > cutin and suberin > cuticular lipid formation > acyl-reduction pathway > wax ester synthase and diacylglycerol acyltransferase (WSD)
Chenopodium quinoa, MapMan bin assignment (MapMan store resource 546)

Identifier: 21.9.1.6.2
Parent bin: Cell wall organisation > cutin and suberin > cuticular lipid formation > acyl-reduction pathway

Genes assigned to this bin (7):
aur62004491-ra, aur62023461-ra, aur62004492-ra, aur62019391-ra, aur62006102-ra, aur62019390-ra, aur62023462-ra
